volatile benzenoid biosynthesis I (ester formation)

Organism: Oryza meridionalis
Source: OmeridionalisCyc enzyme list, placed on PMN pathways by enzyme name (computationally predicted pathway/genome database)

Steps:
1. benzyl alcohol + acetyl-CoA => benzyl acetate + coenzyme A (EC 2.3.1.224; RXN-6762)
   no enzyme is linked to this step in the database
2. benzyl alcohol + benzoyl-CoA => benzyl benzoate + coenzyme A (EC 2.3.1.196; RXN-6724)
   enzyme: benzoyl-CoA:benzyl alcohol benzoyltransferase, encoded by OMERI06G20330, OMERI06G27170, OMERI07G09540, OMERI07G15000, OMERI03G24910, OMERI04G02790, OMERI10G00180, OMERI10G00220, OMERI10G00240, OMERI10G00250, OMERI10G00260, OMERI04G15150, OMERI10G01330, OMERI10G03770, OMERI10G11600, OMERI05G03850, OMERI05G03870, OMERI05G08770
3. S-adenosyl-L-methionine + salicylate => methylsalicylate + S-adenosyl-L-homocysteine (EC 2.1.1.274; RXN-6723)
   enzyme: salicylate 1-O-methyltransferase, encoded by OMERI06G10640, OMERI06G14700, OMERI06G14710, OMERI06G14730, OMERI06G17120, OMERI01G25620, OMERI11G07790, OMERI11G07810
4. S-adenosyl-L-methionine + benzoate => methyl benzoate + S-adenosyl-L-homocysteine (EC 2.1.1.273; RXN-6722)
   enzyme: S-adenosyl-L-methionine:benzoic acid carboxymethyltransferase, encoded by OMERI06G10560, OMERI06G10680, OMERI06G14560, OMERI06G14700, OMERI06G14730, OMERI06G17120, OMERI01G25620, OMERI11G07640, OMERI11G07760, OMERI11G07810

Genes (31): OMERI06G20330, OMERI06G27170, OMERI07G09540, OMERI07G15000, OMERI03G24910, OMERI04G02790, OMERI10G00180, OMERI10G00220, OMERI10G00240, OMERI10G00250, OMERI10G00260, OMERI04G15150, OMERI10G01330, OMERI10G03770, OMERI10G11600, OMERI05G03850, OMERI05G03870, OMERI05G08770, OMERI06G10640, OMERI06G14700, OMERI06G14710, OMERI06G14730, OMERI06G17120, OMERI01G25620, OMERI11G07790, OMERI11G07810, OMERI06G10560, OMERI06G10680, OMERI06G14560, OMERI11G07640, OMERI11G07760

Identifier: PWY-4203
Pathway class: Volatile Benzenoid Biosynthesis
Evidence in the reference record: author statement, experimental
References: PMID 15326281, 12732318, 9489012, 14617060, 12226525

Summary (from the reference record of this pathway):
General information: A broad variety of volatile ester compounds have been found to constitute components of complex cocktails in numerous plants emitted to serve in both reproductive and vegetative processes. More than 1.000 low-molecular-weight organic compounds have been identified to date [PMID 15326281], most of them components of floral scents. The flower volatiles function as pollinator attractants but may also be involved in defense mechanism, such as airborne signals to attract natural predators of herbivores [PMID 12732318], to directly repel herbivores or to activate defense-related genes in neighboring plants or healthy tissue in infected plants. Methylbenzoate, methylsalicylate, benzylbenzoate and benzylacetate are found and investigated in floral scents of Clarkia breweri and Arabidopsis thaliana. Together with cinnamoic esters, terpenoids, fatty acid derivatives, C5-branched compounds, and various nitrogen and sulfur containing compounds [PMID 15326281] benzenoid esters form the core of physiologically active volatiles in plants. Certain volatiles such as methylsalicylate and methyl jasmonate (jasmonic acid biosynthesis) are also thought to be involved in cell-to-cell signaling. Special information: The acetyl CoA:acetyl alcohol acetyltransferase (BEAT) catalyzes the formation of benzylacetate in Clarkia breweri which represents 20 to 40% of the total scent output of this plant. Two other major volatiles benzylbenzoate and methylsalicylate account for 5% each of the scent [PMID 9489012]. In Arabidopsis thaliana the emission of methylsalicylate and methylbenzoate has been observed as a response to biotic and abiotic stress. The enzyme(s) catalyzing those reactions SAMT (salicylic acid methyltransferase) and BAMT (benzoic acid methyltransferase) - together with the THeobromine synthase termed as SABATH family - represent a structural related group with no significant sequence similarity to other methyltransferases. The Arabidopsis thaliana gene AtBSMT1 and its ortholog in Arabidopsis lyrata (AlBSMT1) can use both substrates (salicylic acid, benzoic acid) but express different substrate affinities [PMID 14617060]. Benzoyl-coenzyme A (CoA):benzyl alcohol benzoyl transferase (BEBT) identified from Clarkia breweri catalyzes the formation of benzylbenzoate (a major volatile) with a broader substrate specificity towards other alcohols and acetyl CoAs. Interestingly, the most similar protein to BEBT found in Arabidopsis does not accept benzoyl CoA but catalyzes the formation of cis-3-hexen-1-yl acetate, another green-leaf volatile using acetyl CoA as substrate [PMID 12226525].
